Vitamins and Cofactor Biosynthesis in Nocardiopsis gilva YIM 90087
Subsystem of EMBL GEMs Nocardiopsis gilva YIM 90087, a genome-scale metabolic model of Nocardiopsis gilva YIM 90087. It holds 4 reactions and 5 genes.
The model file names no subsystems; reactions are grouped by the subsystem or pathway that their identifiers have in BiGG, VMH, KEGG or MetaCyc, so a group may be only a fragment of its pathway.

1. Acyl Carrier Protein Synthase (ACPS), EC 3.6.1.-
   Coenzyme A + H2O -> 2 H+ + Pantetheine 4'-phosphate + Adenosine 3',5'-bisphosphate  (cytosol)
   Genes: WP_017621617.1

2. 2C-methyl-D-erythritol 2,4 cyclodiphosphate dehydratase (MECDPDH4)
   2-C-methyl-D-erythritol 2,4-cyclodiphosphate + H+ + Ferredoxin (reduced form 4:2) -> 1-hydroxy-2-methyl-2-(E)-butenyl 4-diphosphate + H2O + Ferredoxin (oxidized form 4:2)  (cytosol)
   Genes: WP_026125570.1

3. 5,10-methylenetetrahydrofolate reductase (FADH2) (MTHFR), EC 1.7.99.5
   Flavin adenine dinucleotide reduced + H+ + 5,10-Methylenetetrahydrofolate -> 5-Methyltetrahydrofolate + Flavin adenine dinucleotide oxidized  (cytosol)
   Genes: WP_051060647.1

4. Phosphopantothenate-cysteine ligase (PPNCL), EC 6.3.2.5
   D-4'-Phosphopantothenate + CTP + L-Cysteine -> N-((R)-4-Phosphopantothenoyl)-L-cysteine + CDP + H+ + Phosphate  (cytosol)
   Genes: WP_017617036.1 or WP_017617396.1

Genes: WP_017621617.1, WP_026125570.1, WP_051060647.1, WP_017617036.1, WP_017617396.1